Pyruvate oxidation in Pyrolobus fumarii 1A

Genome GCF_000223395.1 (Crenarchaeota); 4 of 10 orthologous groups present.

- PorA, Pyruvate:ferredoxin oxidoreductase or related 2-oxoacid:ferredoxin oxidoreductase, alpha subunit (COG0674; EC 1.2.7.1): PYRFU_RS03495 (WP_014026255.1, 409 aa), PYRFU_RS06240 (WP_014026810.1, 397 aa)
  2 oxidized [2Fe-2S]-[ferredoxin] + pyruvate + CoA = 2 reduced [2Fe-2S]-[ferredoxin] + acetyl-CoA + CO2 + H(+)
- PorB, Pyruvate:ferredoxin oxidoreductase or related 2-oxoacid:ferredoxin oxidoreductase, beta subunit (COG1013; EC 1.2.7.1): PYRFU_RS03490 (WP_014026254.1, 329 aa), PYRFU_RS06235 (WP_014026809.1, 298 aa)
  2 oxidized [2Fe-2S]-[ferredoxin] + pyruvate + CoA = 2 reduced [2Fe-2S]-[ferredoxin] + acetyl-CoA + CO2 + H(+)
- PorG, Pyruvate:ferredoxin oxidoreductase or related 2-oxoacid:ferredoxin oxidoreductase, gamma subunit (COG1014; EC 1.2.7.1): PYRFU_RS03505 (WP_014026257.1, 196 aa), PYRFU_RS06230 (WP_014026808.1, 181 aa)
  2 oxidized [2Fe-2S]-[ferredoxin] + pyruvate + CoA = 2 reduced [2Fe-2S]-[ferredoxin] + acetyl-CoA + CO2 + H(+)
- PorD, Pyruvate:ferredoxin oxidoreductase or related 2-oxoacid:ferredoxin oxidoreductase, delta subunit (COG1144; EC 1.2.7.1): PYRFU_RS03500 (WP_209442501.1, 105 aa), PYRFU_RS06215 (WP_014026805.1, 669 aa)
  2 oxidized [2Fe-2S]-[ferredoxin] + pyruvate + CoA = 2 reduced [2Fe-2S]-[ferredoxin] + acetyl-CoA + CO2 + H(+)
Not found in this genome: AcoB (COG0022), AceF (COG0508), AcoA (COG1071), PflD (COG1882), AceE (COG2609), PDC1 (COG3961)
